Organism: Simplicispira suum. Proteins placed by automatic annotation (unreviewed entries).

Sub-pathway: isopentenyl diphosphate from 1-deoxy-D-xylulose 5-phosphate
Step 1 of 6: 1-deoxy-D-xylulose-5-phosphate reductoisomerase (EC 1.1.1.267). Genes: dxr (C6571_01090, A0A2S0MWI0)
  2-C-methyl-D-erythritol 4-phosphate + NADP(+) = 1-deoxy-D-xylulose 5-phosphate + NADPH + H(+) [RHEA:13717]
Step 2 of 6: 2-C-methyl-D-erythritol 4-phosphate cytidylyltransferase (EC 2.7.7.60). Genes: ispD (C6571_00690, A0A2S0MVT5)
  2-C-methyl-D-erythritol 4-phosphate + CTP + H(+) = 4-CDP-2-C-methyl-D-erythritol + diphosphate [RHEA:13429]
Step 3 of 6: 4-(cytidine 5'-diphospho)-2-C-methyl-D-erythritol kinase (EC 2.7.1.148). Genes: ispE (C6571_03690, A0A2S0MX95)
  4-CDP-2-C-methyl-D-erythritol + ATP = 4-CDP-2-C-methyl-D-erythritol 2-phosphate + ADP + H(+) [RHEA:18437]
Step 4 of 6: 2-C-methyl-D-erythritol 2,4-cyclodiphosphate synthase (EC 4.6.1.12). Genes: ispF (C6571_00685, A0A2S0MVU3)
  4-CDP-2-C-methyl-D-erythritol 2-phosphate = 2-C-methyl-D-erythritol 2,4-cyclic diphosphate + CMP [RHEA:23864]
Step 5 of 6: (E)-4-hydroxy-3-methylbut-2-enyl-diphosphate synthase (flavodoxin) (EC 1.17.7.3). Genes: ispG (C6571_13935, A0A2S0N264)
  (2E)-4-hydroxy-3-methylbut-2-enyl diphosphate + oxidized [flavodoxin] + H2O + 2 H(+) = 2-C-methyl-D-erythritol 2,4-cyclic diphosphate + reduced [flavodoxin] [RHEA:43604]
Step 6 of 6: 4-hydroxy-3-methylbut-2-enyl diphosphate reductase (EC 1.17.7.4). Genes: ispH (C6571_02555, A0A2S0MWP7)
  dimethylallyl diphosphate + 2 oxidized [2Fe-2S]-[ferredoxin] + H2O = (2E)-4-hydroxy-3-methylbut-2-enyl diphosphate + 2 reduced [2Fe-2S]-[ferredoxin] + 2 H(+) [RHEA:24825]
  isopentenyl diphosphate + 2 oxidized [2Fe-2S]-[ferredoxin] + H2O = (2E)-4-hydroxy-3-methylbut-2-enyl diphosphate + 2 reduced [2Fe-2S]-[ferredoxin] + 2 H(+) [RHEA:24488]

Pathway: isopentenyl diphosphate biosynthesis via DXP pathway (isoprenoid biosynthesis) in Simplicispira suum.
